Galactose metabolism in Aeromonas salmonicida subsp. pectinolytica 34mel

Class: Carbohydrate metabolism. Proteins placed by automatic annotation (unreviewed entries).

Member: galactokinase (EC 2.7.1.6). Genes: galK2 (Asalp_20540, T0PE74), galK1 (Asalp_42870, T0QL68)
  alpha-D-galactose + ATP = alpha-D-galactose 1-phosphate + ADP + H(+) [RHEA:13553]
Member: UDP-glucose--hexose-1-phosphate uridylyltransferase (EC 2.7.7.12). Genes: galT1 (Asalp_20550, A0A2D1QG58), galT2 (Asalp_42860, A0A2D1QMF2)
  alpha-D-galactose 1-phosphate + UDP-alpha-D-glucose = alpha-D-glucose 1-phosphate + UDP-alpha-D-galactose [RHEA:13989]
Member: UDP-glucose 4-epimerase (EC 5.1.3.2). Genes: galE1 (Asalp_20560, T0P5U7), galE2 (Asalp_42850, T0PE97), galE3 (Asalp_12580, T0QTR2)
  UDP-alpha-D-glucose = UDP-alpha-D-galactose [RHEA:22168]
